CTP biosynthesis via salvage pathway in Photorhabdus hindustanensis

Class: Pyrimidine metabolism. Proteins placed by automatic annotation (unreviewed entries).

Sub-pathway: CTP from cytidine
Step 1 of 3: uridine/cytidine kinase (EC 2.7.1.48). Genes: udk (C6H66_21315, A0A2S8PVN6)
  cytidine + ATP = CMP + ADP + H(+) [RHEA:24674]
  uridine + ATP = UMP + ADP + H(+) [RHEA:16825]
